Organism: Oryza glaberrima
Source: PlantRegMap (part 3 of 4)
Method: promoter motif matches that lie in conserved elements or pass the FunTFBS conservation filter

Targets with a motif in a conserved element, continued:
ORGLA02G0181200, ORGLA08G0056100, ORGLA11G0177500, ORGLA02G0325100, EPlOGLG00000040612, ORGLA12G0155900, ORGLA12G0132900, ORGLA04G0166400, ORGLA02G0177300, ORGLA05G0035400, ORGLA08G0159100, ORGLA06G0011100, EPlOGLG00000026319, ORGLA10G0107300, ORGLA01G0322000, ORGLA02G0249200, ORGLA02G0098000, ORGLA11G0188200, ORGLA07G0112600, Ogl12g0041P16_9, ORGLA08G0050300, EPlOGLG00000008085, ORGLA01G0253200, ORGLA02G0251600, ORGLA12G0075600,
ORGLA02G0081900, EPlOGLG00000019954, ORGLA03G0052900, EPlOGLG00000012303, ORGLA07G0148500, EPlOGLG00000001176, ORGLA11G0048000, EPlOGLG00000014954, ORGLA01G0267500, ORGLA08G0070200, ORGLA08G0157400, ORGLA01G0257300, ORGLA04G0176300, ORGLA08G0144300, ORGLA06G0037300, ORGLA03G0081600, ORGLA07G0130600, ORGLA01G0217800, ORGLA02G0317700, EPlOGLG00000036174, EPlOGLG00000004256, ORGLA05G0201400, ORGLA02G0281600, EPlOGLG00000029614, EPlOGLG00000010093,
ORGLA02G0360200, EPlOGLG00000029974, ORGLA03G0068400, ORGLA04G0148700, ORGLA03G0308100, EPlOGLG00000038489, ORGLA07G0172500, ORGLA01G0345200, ORGLA08G0025800, ORGLA09G0112000, ORGLA08G0098600, ORGLA02G0179700, ORGLA04G0230700, ORGLA02G0222300, ORGLA02G0341000, ORGLA11G0128700, EPlOGLG00000020961, ORGLA08G0232100, ORGLA04G0220000, ORGLA01G0243700, ORGLA01G0336300, ORGLA06G0115200, ORGLA07G0132500, ORGLA09G0058500, ORGLA07G0187300,
ORGLA06G0062200, ORGLA04G0153500, ORGLA04G0110500, ORGLA03G0026000, EPlOGLG00000020073, ORGLA01G0345800, EPlOGLG00000017380, ORGLA04G0112600, ORGLA10G0020200, ORGLA09G0133800, ORGLA07G0042500, ORGLA01G0187600, ORGLA05G0229900, EPlOGLG00000025338, ORGLA05G0248000, EPlOGLG00000012756, EPlOGLG00000033769, EPlOGLG00000029433, ORGLA01G0239700, ORGLA10G0127000, ORGLA03G0212800, EPlOGLG00000041063, ORGLA07G0039600, EPlOGLG00000029987, ORGLA04G0054400,
ORGLA09G0140600, EPlOGLG00000040463, ORGLA08G0054100, ORGLA08G0029000, ORGLA07G0009600, ORGLA11G0064700, ORGLA10G0137900, ORGLA09G0022500, ORGLA07G0182200, ORGLA02G0184900, ORGLA04G0262900, ORGLA01G0003200, ORGLA10G0118900, ORGLA05G0167000, EPlOGLG00000025473, ORGLA04G0130300, ORGLA02G0319900, ORGLA06G0010600, ORGLA12G0173700, ORGLA02G0301900, ORGLA11G0041000, ORGLA02G0212000, ORGLA09G0023400, EPlOGLG00000029448, ORGLA03G0166600,
ORGLA06G0193400, ORGLA02G0252600, EPlOGLG00000013556, EPlOGLG00000026301, EPlOGLG00000019973, ORGLA06G0138900, ORGLA02G0279800, ORGLA02G0076800, ORGLA01G0330100, ORGLA08G0041900, EPlOGLG00000018182, ORGLA04G0115000, ORGLA11G0003800, ORGLA12G0196400, ORGLA06G0117500, EPlOGLG00000018325, ORGLA10G0151900, ORGLA01G0273500, ORGLA02G0096100, ORGLA02G0176500, ORGLA08G0180600, ORGLA03G0357600, EPlOGLG00000019625, ORGLA03G0250100, ORGLA03G0040100,
ORGLA05G0228900, ORGLA06G0155500, ORGLA01G0053800, ORGLA07G0204900, ORGLA12G0037700, ORGLA05G0008600, ORGLA03G0265900, ORGLA03G0313700, ORGLA03G0113000, ORGLA01G0298100, ORGLA08G0001800, EPlOGLG00000019900, ORGLA04G0193300, ORGLA01G0325100, ORGLA02G0168900, ORGLA01G0264100, ORGLA02G0165500, ORGLA06G0184700, ORGLA07G0174100, ORGLA12G0170300, ORGLA12G0178100, ORGLA07G0172400, ORGLA03G0230600, ORGLA06G0172800, ORGLA03G0341300,
ORGLA11G0135200, ORGLA02G0027400, ORGLA03G0351700, EPlOGLG00000036708, ORGLA11G0100800, ORGLA04G0109000, ORGLA01G0056400, ORGLA06G0199500, ORGLA12G0133800, ORGLA01G0257200, EPlOGLG00000000767, ORGLA10G0168200, ORGLA02G0226600, ORGLA06G0283200, EPlOGLG00000001838, ORGLA01G0301800, ORGLA10G0145400, ORGLA06G0020900, ORGLA02G0228900, ORGLA04G0243800, ORGLA02G0329600, ORGLA06G0025300, ORGLA01G0057500, ORGLA07G0105800, ORGLA02G0054300,
EPlOGLG00000020018, EPlOGLG00000040532, ORGLA05G0214000, ORGLA07G0141200, EPlOGLG00000011460, ORGLA02G0023800, ORGLA02G0264500, EPlOGLG00000040138, ORGLA04G0206300, ORGLA12G0061700, ORGLA02G0281000, ORGLA11G0200500, ORGLA02G0125200, ORGLA05G0203800, ORGLA02G0205100, EPlOGLG00000030808, ORGLA01G0109600, ORGLA02G0025500, EPlOGLG00000020481, ORGLA03G0226600, ORGLA08G0002900, ORGLA12G0163200, ORGLA06G0198800, ORGLA03G0335300, ORGLA02G0004100,
ORGLA08G0161600, ORGLA03G0064400, ORGLA07G0163800, ORGLA04G0112800, ORGLA07G0177900, ORGLA09G0003200, ORGLA09G0124500, EPlOGLG00000019887, ORGLA07G0197200, ORGLA01G0203500, ORGLA04G0077700, ORGLA01G0222600, ORGLA08G0176000, ORGLA01G0197200, ORGLA10G0127400, EPlOGLG00000040399, ORGLA08G0088200, ORGLA01G0150000, ORGLA01G0338700, ORGLA05G0005800, ORGLA03G0366000, ORGLA06G0151300, EPlOGLG00000007492, ORGLA09G0085400, ORGLA06G0118800,
ORGLA07G0200800, ORGLA07G0117400, ORGLA03G0011400, EPlOGLG00000021053, EPlOGLG00000023104, ORGLA02G0205000, ORGLA04G0046500, ORGLA07G0243200, EPlOGLG00000001505, ORGLA02G0192400, ORGLA04G0108800, ORGLA02G0261800, ORGLA10G0151700, EPlOGLG00000013133, ORGLA10G0022300, ORGLA02G0295400, ORGLA10G0146600, ORGLA07G0149400, ORGLA03G0137700, ORGLA04G0249100, ORGLA02G0119000, ORGLA01G0227400, ORGLA06G0198100, ORGLA03G0225600, ORGLA06G0220000,
ORGLA02G0281400, ORGLA10G0088900, EPlOGLG00000002930, ORGLA03G0010000, ORGLA03G0096700, EPlOGLG00000007946, ORGLA02G0083900, ORGLA02G0001900, EPlOGLG00000000116, ORGLA10G0132400, ORGLA02G0255400, EPlOGLG00000036793, ORGLA02G0017500, ORGLA05G0136000, ORGLA07G0262900, ORGLA06G0001000, ORGLA05G0015300, EPlOGLG00000008036, ORGLA01G0196800, ORGLA08G0179400, ORGLA08G0234300, EPlOGLG00000025379, ORGLA12G0139800, ORGLA04G0160800, ORGLA01G0138700,
ORGLA01G0330600, ORGLA03G0378600, ORGLA08G0218600, ORGLA12G0020800, ORGLA02G0119400, ORGLA04G0229400, ORGLA03G0009500, ORGLA11G0038400, EPlOGLG00000023438, ORGLA03G0142900, ORGLA10G0052400, ORGLA02G0178900, EPlOGLG00000013136, ORGLA02G0017900, ORGLA06G0169800, ORGLA05G0017700, ORGLA11G0117500, ORGLA08G0228300, ORGLA09G0134500, ORGLA04G0267200, ORGLA09G0054300, ORGLA04G0075800, EPlOGLG00000013061, ORGLA12G0033900, ORGLA04G0154100,
ORGLA03G0177800, EPlOGLG00000016684, ORGLA05G0035500, ORGLA10G0067600, ORGLA03G0374300, ORGLA10G0146500, ORGLA01G0328300, ORGLA01G0271700, EPlOGLG00000038658, ORGLA06G0227800, ORGLA04G0102200, ORGLA01G0094400, ORGLA06G0056200, EPlOGLG00000038724, ORGLA12G0004300, ORGLA09G0138500, ORGLA05G0165400, EPlOGLG00000010772, ORGLA01G0344200, ORGLA07G0095700, ORGLA08G0057000, ORGLA03G0300000, ORGLA06G0229500, ORGLA01G0087300, ORGLA01G0208800,
ORGLA12G0084000, ORGLA07G0181500, ORGLA10G0042400, EPlOGLG00000025457, ORGLA02G0222500, ORGLA01G0061300, ORGLA03G0275400, ORGLA04G0190900, ORGLA01G0332500, ORGLA01G0180600, ORGLA10G0131300, ORGLA06G0023500, ORGLA11G0164700, EPlOGLG00000027515, EPlOGLG00000002685, ORGLA06G0223900, ORGLA02G0070700, ORGLA06G0185100, ORGLA11G0025500, ORGLA06G0048600, EPlOGLG00000033254, ORGLA03G0116800, ORGLA04G0121200, ORGLA05G0093600, EPlOGLG00000019791,
ORGLA01G0074200, ORGLA09G0085000, ORGLA04G0203600, ORGLA03G0121200, EPlOGLG00000029541, ORGLA01G0227200, ORGLA01G0359600, ORGLA03G0072100, ORGLA03G0357200, ORGLA05G0232500, ORGLA03G0391100, ORGLA03G0019800, ORGLA08G0064600, ORGLA11G0078500, ORGLA03G0035100, EPlOGLG00000029438, ORGLA03G0231300, EPlOGLG00000018312, EPlOGLG00000029853, ORGLA02G0330100, ORGLA11G0070800, ORGLA04G0067600, ORGLA02G0234300, ORGLA07G0041400, ORGLA01G0208300,
ORGLA05G0206600, EPlOGLG00000001115, ORGLA01G0067300, ORGLA05G0047200, EPlOGLG00000023856, ORGLA05G0034300, ORGLA08G0075300, ORGLA04G0268900, ORGLA12G0003100, ORGLA10G0100500, ORGLA03G0363800, EPlOGLG00000019672, EPlOGLG00000014505, ORGLA07G0160100, ORGLA08G0005500, ORGLA02G0203500, ORGLA02G0011700, ORGLA03G0012500, ORGLA05G0045700, ORGLA05G0177800, ORGLA01G0394100, ORGLA06G0193100, ORGLA09G0034600, ORGLA07G0254100, ORGLA08G0189000,
ORGLA01G0277700, ORGLA01G0396500, ORGLA02G0109500, ORGLA02G0213900, ORGLA07G0171900, ORGLA03G0376000, ORGLA01G0255600, ORGLA05G0169600, ORGLA04G0270200, ORGLA08G0156000, ORGLA03G0306500, EPlOGLG00000028647, ORGLA05G0130300, ORGLA02G0072000, ORGLA01G0214700, ORGLA04G0256700, ORGLA03G0104500, EPlOGLG00000019264, ORGLA06G0124800, ORGLA05G0183000, EPlOGLG00000028090, ORGLA01G0234500, ORGLA07G0185200, ORGLA02G0250200, ORGLA02G0088500,
ORGLA07G0167500, ORGLA01G0076700, ORGLA08G0118900, ORGLA01G0273600, ORGLA06G0076500, ORGLA07G0059900, ORGLA01G0077900, ORGLA11G0062900, ORGLA03G0289600, ORGLA10G0032900, ORGLA03G0386000, ORGLA06G0014700, ORGLA04G0147600, ORGLA06G0015000, ORGLA06G0167000, ORGLA01G0194800, ORGLA02G0156700, ORGLA07G0060700, ORGLA02G0260000, ORGLA07G0033200, EPlOGLG00000034750, ORGLA04G0190500, ORGLA12G0146700, ORGLA02G0017000, ORGLA02G0129400,
ORGLA07G0210700, ORGLA04G0059900, ORGLA02G0063700, ORGLA08G0004700, ORGLA12G0032400, ORGLA01G0372400, ORGLA02G0054600, ORGLA12G0026000, ORGLA01G0060900, ORGLA03G0015000, ORGLA01G0313400, ORGLA04G0111000, ORGLA07G0126200, EPlOGLG00000012875, ORGLA03G0096500, ORGLA04G0196100, ORGLA01G0274400, ORGLA07G0145900, ORGLA01G0244800, ORGLA08G0118100, ORGLA04G0182600, ORGLA01G0270500, ORGLA03G0155300, ORGLA03G0069600, ORGLA03G0346000,
EPlOGLG00000002327, ORGLA06G0057700, ORGLA12G0045300, ORGLA08G0134100, EPlOGLG00000019936, ORGLA10G0054500, ORGLA06G0224100, ORGLA04G0197500, ORGLA04G0110300, EPlOGLG00000001255, ORGLA11G0085000, EPlOGLG00000020286, ORGLA06G0219100, ORGLA01G0312800, ORGLA08G0027400, EPlOGLG00000030823, ORGLA02G0248700, ORGLA05G0208300, ORGLA09G0176800, ORGLA04G0152700, EPlOGLG00000037311, ORGLA06G0244800, ORGLA07G0161900, ORGLA04G0219000, ORGLA03G0138400,
EPlOGLG00000026907, EPlOGLG00000024395, ORGLA07G0158200, ORGLA03G0290200, ORGLA01G0313100, ORGLA03G0329100, EPlOGLG00000030770, ORGLA03G0218600, ORGLA09G0153400, EPlOGLG00000029337, ORGLA11G0158400, ORGLA02G0065600, ORGLA01G0042200, ORGLA04G0128800, EPlOGLG00000037693, ORGLA10G0148000, ORGLA01G0060800, ORGLA07G0002300, ORGLA05G0149400, EPlOGLG00000039846, EPlOGLG00000028013, ORGLA01G0323400, ORGLA01G0293300, ORGLA01G0134100, EPlOGLG00000037363,
ORGLA05G0210000, ORGLA11G0108800, ORGLA04G0174100, ORGLA02G0045100, ORGLA05G0002900, ORGLA02G0273500, EPlOGLG00000026544, EPlOGLG00000020216, EPlOGLG00000006568, ORGLA01G0218100, ORGLA09G0149000, ORGLA07G0073400, EPlOGLG00000007316, ORGLA05G0001500, ORGLA02G0220300, ORGLA10G0055400, ORGLA02G0268100, ORGLA02G0127600, EPlOGLG00000031776, ORGLA05G0247800, ORGLA11G0214700, ORGLA06G0041600, ORGLA09G0055700, ORGLA02G0067900, EPlOGLG00000021788,
ORGLA07G0158700, EPlOGLG00000016582, ORGLA03G0344500, ORGLA07G0169000, ORGLA06G0221800, ORGLA03G0323600, ORGLA10G0132600, ORGLA04G0112300, ORGLA03G0017500, ORGLA08G0061900, ORGLA02G0113900, ORGLA08G0192800, ORGLA09G0121000, ORGLA09G0096400, EPlOGLG00000018274, ORGLA04G0060000, ORGLA01G0234700, ORGLA12G0169100, ORGLA08G0028100, ORGLA11G0121700, ORGLA06G0168600, EPlOGLG00000026349, ORGLA03G0320400, ORGLA07G0175100, ORGLA04G0175100,
ORGLA07G0038200, ORGLA11G0076600, ORGLA07G0021800, ORGLA03G0126500, ORGLA08G0040000, ORGLA03G0120900, EPlOGLG00000007880, ORGLA04G0134100, ORGLA03G0312600, ORGLA05G0209600, ORGLA05G0112900, ORGLA06G0049700, ORGLA02G0127700, ORGLA10G0140800, ORGLA08G0179800, ORGLA11G0058900, ORGLA05G0212900, ORGLA03G0080300, ORGLA03G0320900, ORGLA10G0070500, EPlOGLG00000010111, ORGLA09G0143100, ORGLA03G0259400, ORGLA01G0296900, EPlOGLG00000003103,
ORGLA08G0122300, ORGLA10G0130200, EPlOGLG00000013234, ORGLA06G0229000, ORGLA06G0145300, ORGLA01G0030300, ORGLA05G0204400, EPlOGLG00000007098, ORGLA12G0086900, ORGLA11G0202300, ORGLA06G0187600, ORGLA06G0075200, ORGLA06G0235400, ORGLA09G0106200, ORGLA05G0010200, EPlOGLG00000030791, ORGLA12G0099500, ORGLA05G0235900, ORGLA11G0157500, ORGLA05G0153400, ORGLA06G0027800, ORGLA06G0277200, ORGLA08G0032000, ORGLA06G0223200, ORGLA08G0104700,
ORGLA06G0225900, ORGLA07G0001800, EPlOGLG00000018454, ORGLA05G0176600, EPlOGLG00000028637, EPlOGLG00000038542, ORGLA01G0126100, ORGLA04G0264300, ORGLA12G0201700, EPlOGLG00000028137, ORGLA01G0081700, ORGLA08G0116500, ORGLA04G0189400, ORGLA05G0243600, EPlOGLG00000015978, EPlOGLG00000023988, ORGLA09G0091100, ORGLA03G0274500, ORGLA12G0012600, EPlOGLG00000025143, EPlOGLG00000024440, EPlOGLG00000006697, ORGLA04G0169300, ORGLA05G0013500, ORGLA03G0121700,
ORGLA03G0081500, EPlOGLG00000007640, ORGLA08G0045000, ORGLA03G0110700, ORGLA02G0083000, ORGLA12G0139900, ORGLA02G0082900, ORGLA01G0087000, ORGLA04G0033800, ORGLA09G0035300, ORGLA09G0001900, ORGLA05G0004700, ORGLA01G0365300, ORGLA09G0016600, ORGLA02G0268600, MENG, ORGLA04G0210800, ORGLA09G0148300, ORGLA06G0216800, ORGLA01G0233600, ORGLA03G0141300, ORGLA01G0365500, ORGLA05G0051300, ORGLA05G0209300, EPlOGLG00000022000,
ORGLA07G0153200, ORGLA03G0163400, ORGLA01G0274100, ORGLA07G0189900, ORGLA03G0089100, ORGLA03G0061400, ORGLA04G0183000, ORGLA05G0018800, ORGLA08G0040900, EPlOGLG00000001965, ORGLA06G0188000, ORGLA08G0011200, EPlOGLG00000030614, ORGLA05G0021600, ORGLA03G0354700, ORGLA02G0164400, ORGLA03G0111900, ORGLA05G0013600, ORGLA12G0165300, ORGLA02G0309900, ORGLA11G0176100, ORGLA09G0117000, ORGLA05G0077700, ORGLA04G0153900, ORGLA04G0189100,
EPlOGLG00000020199, ORGLA09G0145300, ORGLA03G0324500, ORGLA07G0195300, ORGLA09G0119900, ORGLA05G0167300, ORGLA12G0114300, ORGLA02G0224200, ORGLA02G0268700, ORGLA08G0189400, ORGLA05G0197000, ORGLA09G0133900, ORGLA05G0171100, ORGLA02G0054100, ORGLA09G0095100, ORGLA05G0165300, ORGLA05G0158000, ORGLA09G0111400, ORGLA08G0135500, ORGLA03G0162800, ORGLA08G0060200, ORGLA02G0161500, ORGLA09G0157500, ORGLA08G0023600, EPlOGLG00000036537,
ORGLA05G0214400, EPlOGLG00000016659, ORGLA03G0035300, ORGLA04G0210100, ORGLA06G0063700, ORGLA05G0049400, ORGLA07G0045900, EPlOGLG00000020985, EPlOGLG00000007614, ORGLA12G0128300, ORGLA01G0282600, ORGLA07G0218500, ORGLA01G0352900, ORGLA03G0209500, EPlOGLG00000015257, EPlOGLG00000015028, ORGLA04G0213700, ORGLA01G0103000, ORGLA08G0192000, ORGLA02G0030800, ORGLA01G0320100, ORGLA02G0014500, ORGLA04G0238100, ORGLA03G0218100, ORGLA03G0362200,
ORGLA02G0231600, EPlOGLG00000027062, ORGLA07G0192300, ORGLA01G0364200, ORGLA02G0105400, ORGLA04G0105900, EPlOGLG00000001832, ORGLA07G0073500, ORGLA01G0011400, ORGLA12G0032800, ORGLA03G0128500, ORGLA01G0338600, ORGLA01G0083800, ORGLA03G0225100, ORGLA06G0044200, ORGLA12G0047700, ORGLA02G0083500, ORGLA01G0318600, ORGLA02G0326200, ORGLA12G0047100, ORGLA02G0264200, EPlOGLG00000009630, ORGLA12G0011500, ORGLA02G0057500, ORGLA04G0038900,
ORGLA04G0167900, ORGLA03G0077400, ORGLA03G0049500, ORGLA03G0281900, ORGLA05G0043500, ORGLA07G0007000, EPlOGLG00000021028, EPlOGLG00000016354, ORGLA12G0116800, ORGLA02G0234600, ORGLA11G0141500, ORGLA03G0160400, ORGLA11G0090100, ORGLA03G0312700, ORGLA08G0084700, EPlOGLG00000027781, ORGLA04G0187200, ORGLA02G0177600, ORGLA02G0047100, ORGLA06G0036400, ORGLA01G0000700, ORGLA08G0150100, ORGLA03G0155600, EPlOGLG00000001635, EPlOGLG00000018976,
ORGLA01G0129400, ORGLA06G0088300, ORGLA03G0339100, ORGLA08G0076900, ORGLA02G0119900, ORGLA06G0256200, ORGLA02G0024000, ORGLA07G0042800, ORGLA11G0151700, ORGLA02G0075200, ORGLA04G0247100, ORGLA08G0066900, ORGLA01G0006900, ORGLA01G0185800, ORGLA01G0235700, ORGLA10G0128000, ORGLA12G0154700, ORGLA03G0228500, ORGLA10G0029900, ORGLA07G0201900, ORGLA01G0378500, ORGLA01G0359900, ORGLA04G0189800, ORGLA03G0163900, ORGLA05G0115700,
ORGLA01G0387800, ORGLA06G0213800, ORGLA09G0095600, ORGLA01G0217000, ORGLA11G0134500, ORGLA07G0042100, EPlOGLG00000031467, ORGLA02G0315500, ORGLA10G0083000, ORGLA03G0200800, ORGLA01G0182900, ORGLA03G0096300, ORGLA05G0067400, ORGLA07G0186200, ORGLA05G0049600, ORGLA03G0042000, ORGLA04G0131700, ORGLA03G0022000, ORGLA02G0027200, EPlOGLG00000030912, ORGLA04G0115600, ORGLA12G0008200, ORGLA03G0217300, ORGLA08G0231300, EPlOGLG00000000929,
ORGLA12G0109400, ORGLA04G0197700, ORGLA08G0021600, ORGLA06G0203500, ORGLA05G0036300, ORGLA06G0140300, EPlOGLG00000008096, ORGLA04G0171400, ORGLA01G0372100, ORGLA01G0096200, ORGLA04G0092800, ORGLA12G0052500, ORGLA10G0136200, ORGLA03G0024700, ORGLA03G0349500, ORGLA11G0164800, ORGLA03G0062700, ORGLA05G0040800, ORGLA05G0201300, ORGLA05G0216300, ORGLA03G0361400, ORGLA03G0195500, ORGLA01G0235100, ORGLA01G0259100, ORGLA06G0118200,
ORGLA02G0069500, ORGLA02G0300400, ORGLA07G0111400, ORGLA07G0192400, ORGLA01G0023000, ORGLA07G0119400, ORGLA06G0122400, EPlOGLG00000025306, ORGLA01G0162600, ORGLA09G0141900, ORGLA05G0219500, ORGLA03G0414300, ORGLA03G0385800, ORGLA03G0264500, ORGLA05G0030300, EPlOGLG00000030536, ORGLA09G0074500, ORGLA02G0306200, ORGLA11G0050900, ORGLA09G0121100, ORGLA01G0268600, ORGLA06G0296200, ORGLA03G0390500, EPlOGLG00000001952, ORGLA08G0178000,
ORGLA02G0231800, EPlOGLG00000032185, ORGLA02G0097300, ORGLA05G0112600, ORGLA12G0019500, ORGLA11G0108500, ORGLA12G0050500, ORGLA04G0164500, ORGLA09G0048600, ORGLA03G0104000, ORGLA09G0144800, EPlOGLG00000011213, ORGLA08G0229400, EPlOGLG00000019743, EPlOGLG00000016151, ORGLA03G0112600, EPlOGLG00000011511, ORGLA04G0090200, ORGLA03G0031400, ORGLA06G0230200, ORGLA05G0069800, ORGLA01G0346000, ORGLA05G0178700, ORGLA07G0002600, ORGLA05G0058000,
ORGLA03G0169200, ORGLA03G0060800, EPlOGLG00000023403, ORGLA03G0310600, ORGLA05G0235400, ORGLA07G0235500, ORGLA01G0274000, ORGLA10G0125100, ORGLA01G0366500, ORGLA06G0198000, EPlOGLG00000027732, ORGLA01G0170800, ORGLA04G0223900, ORGLA02G0200500, EPlOGLG00000020119, ORGLA06G0200900, ORGLA02G0181600, ORGLA08G0156900, ORGLA02G0325500, ORGLA03G0328700, ORGLA03G0152300, ORGLA03G0293900, ORGLA01G0261900, ORGLA02G0180300, ORGLA05G0011700,
ORGLA05G0155500, ORGLA12G0123500, ORGLA01G0323100, ORGLA10G0143800, ORGLA02G0224800, ORGLA05G0164400, ORGLA02G0177100, ORGLA01G0030200, ORGLA04G0174700, ORGLA04G0188200, ORGLA01G0228200, ORGLA02G0143500, ORGLA06G0116600, ORGLA01G0354000, ORGLA01G0005700, ORGLA04G0221000, ORGLA05G0222500, ORGLA03G0288400, ORGLA12G0169500, ORGLA03G0335700, ORGLA09G0141000, ORGLA12G0109100, ORGLA03G0369100, ORGLA04G0142000, ORGLA07G0029200,
ORGLA03G0299700, ORGLA07G0100200, ORGLA05G0212200, EPlOGLG00000004454, ORGLA03G0308400, ORGLA03G0047800, ORGLA03G0106400, ORGLA02G0145700, ORGLA07G0206400, ORGLA03G0311700, ORGLA08G0220600, ORGLA01G0098200, ORGLA12G0203400, ORGLA09G0108100, ORGLA01G0007100, ORGLA12G0014800, ORGLA02G0134600, ORGLA06G0135900, ORGLA03G0365300, ORGLA09G0029500, ORGLA07G0142700, ORGLA03G0166500, ORGLA01G0104600, ORGLA03G0228300, ORGLA06G0023400,
ORGLA12G0156900, ORGLA02G0187500, ORGLA05G0206700, ORGLA01G0216900, ORGLA08G0050800, ORGLA11G0109000, EPlOGLG00000013450, ORGLA06G0081100, ORGLA06G0237000, ORGLA02G0234800, ORGLA07G0160700, ORGLA09G0084300, ORGLA04G0144300, ORGLA05G0125500, ORGLA01G0131000, EPlOGLG00000012026, ORGLA03G0137800, EPlOGLG00000012441, ORGLA07G0040200, EPlOGLG00000029227, ORGLA03G0096600, EPlOGLG00000029800, ORGLA03G0122600, ORGLA10G0079900, ORGLA09G0110100,
ORGLA11G0162200, ORGLA05G0114100, ORGLA02G0263900, ORGLA02G0123200, ORGLA02G0020200, ORGLA06G0210300, EPlOGLG00000030054, ORGLA03G0102800, ORGLA03G0308900, ORGLA06G0168300, EPlOGLG00000006142, ORGLA01G0302400, ORGLA07G0206000, ORGLA01G0180900, ORGLA01G0175200, ORGLA02G0124800, ORGLA02G0089200, ORGLA03G0161800, EPlOGLG00000033144, ORGLA09G0097500, ORGLA01G0289900, ORGLA02G0023300, ORGLA03G0368100, EPlOGLG00000023123, EPlOGLG00000038171,
EPlOGLG00000019879, ORGLA04G0266800, ORGLA05G0109200, EPlOGLG00000001664, ORGLA04G0193600, ORGLA03G0354400, ORGLA01G0256400, EPlOGLG00000005605, ORGLA06G0041700, ORGLA03G0407400, EPlOGLG00000028370, ORGLA11G0093800, ORGLA07G0166400, ORGLA06G0208500, ORGLA06G0101300, ORGLA05G0035900, ORGLA03G0294600, ORGLA02G0013500, EPlOGLG00000026738, ORGLA05G0109100, ORGLA08G0118500, ORGLA01G0310700, ORGLA08G0063900, ORGLA03G0010600, ORGLA05G0126900,
ORGLA08G0133000, ORGLA11G0032400, ORGLA02G0289600, ORGLA02G0117400, ORGLA07G0102700, EPlOGLG00000012260, ORGLA01G0007300, ORGLA04G0140800, ORGLA01G0261100, EPlOGLG00000020044, ORGLA01G0213000, ORGLA06G0279700, ORGLA05G0001300, EPlOGLG00000016142, ORGLA09G0090600, ORGLA06G0104400, ORGLA12G0172900, EPlOGLG00000006885, ORGLA03G0062000, EPlOGLG00000007919, ORGLA06G0164000, ORGLA12G0037500, ORGLA12G0079300, ORGLA02G0232500, ORGLA01G0058800,
ORGLA09G0055800, ORGLA09G0080100, ORGLA03G0086900, ORGLA02G0332200, ORGLA09G0159900, EPlOGLG00000017188, ORGLA02G0234700, ORGLA01G0186500, ORGLA09G0126200, ORGLA03G0016100, EPlOGLG00000007878, ORGLA01G0043000, ORGLA04G0138000, ORGLA03G0065000, ORGLA02G0022400, ORGLA05G0234600, ORGLA04G0205400, ORGLA01G0120500, ORGLA03G0259800, ORGLA03G0389400, EPlOGLG00000019965, EPlOGLG00000016163, ORGLA05G0112300, ORGLA03G0354300, ORGLA02G0175600,
EPlOGLG00000020563, ORGLA07G0183300, ORGLA03G0301900, ORGLA04G0092200, ORGLA12G0135300, ORGLA07G0042200, ORGLA10G0014700, ORGLA10G0090200, ORGLA12G0027300, ORGLA09G0085500, ORGLA03G0153700, ORGLA12G0068300, ORGLA08G0131300, ORGLA12G0074500, ORGLA11G0150400, ORGLA11G0152300, ORGLA04G0271500, ORGLA03G0164200, ORGLA03G0199700, ORGLA02G0089300, ORGLA09G0008700, EPlOGLG00000009841, ORGLA10G0083100, ORGLA04G0159300, ORGLA01G0315000,
ORGLA08G0138000, ORGLA01G0219300, ORGLA02G0334700, EPlOGLG00000035345, EPlOGLG00000019583, ORGLA07G0008700, ORGLA01G0371600, ORGLA07G0101300, ORGLA03G0356300, ORGLA03G0324400, ORGLA04G0234700, ORGLA03G0019400, EPlOGLG00000011772, ORGLA07G0132900, ORGLA07G0145500, ORGLA02G0057700, ORGLA03G0144000, ORGLA04G0099000, ORGLA12G0144200, ORGLA04G0087700, ORGLA09G0158200, ORGLA03G0116900, ORGLA01G0278000, ORGLA01G0302900, ORGLA03G0105600,
ORGLA07G0008800, ORGLA02G0211400, EPlOGLG00000009442, ORGLA03G0114200, ORGLA01G0120900, ORGLA03G0338100, ORGLA03G0175600, ORGLA08G0006800, ORGLA08G0217600, ORGLA06G0231000, ORGLA07G0142300, EPlOGLG00000009758, ORGLA03G0286800, ORGLA09G0017500, ORGLA01G0377400, EPlOGLG00000021764, ORGLA03G0290900, ORGLA02G0148700, ORGLA03G0025800, ORGLA03G0105300, ORGLA06G0052000, ORGLA12G0060100, EPlOGLG00000040941, ORGLA04G0152500, ORGLA10G0118400,
ORGLA02G0236400, ORGLA10G0047300, ORGLA07G0115500, ORGLA06G0152300, ORGLA08G0154500, ORGLA12G0155200, ORGLA05G0081700, ORGLA11G0055900, ORGLA06G0178100, ORGLA09G0139600, ORGLA01G0308300, ORGLA03G0268300, ORGLA06G0249400, ORGLA02G0227700, ORGLA07G0142100, ORGLA07G0210500, ORGLA07G0208700, ORGLA05G0245100, EPlOGLG00000006630, ORGLA01G0323500, ORGLA09G0088300, EPlOGLG00000016532, ORGLA11G0022000, ORGLA01G0068000, EPlOGLG00000040975,
ORGLA01G0112000, ORGLA01G0279700, EPlOGLG00000017765, ORGLA05G0174800, ORGLA12G0022400, EPlOGLG00000014671, ORGLA04G0126800, ORGLA06G0052200, ORGLA03G0365200, ORGLA09G0057700, ORGLA03G0005900, EPlOGLG00000024593, ORGLA09G0093700, ORGLA01G0179400, ORGLA08G0101000, ORGLA02G0145500, ORGLA07G0038700, ORGLA01G0058400, ORGLA09G0014400, ORGLA01G0382200, ORGLA08G0010800, ORGLA06G0215000, ORGLA02G0167600, EPlOGLG00000024609, ORGLA03G0355400,
ORGLA02G0258300, ORGLA08G0236400, ORGLA01G0043900, ORGLA01G0299200, EPlOGLG00000025010, ORGLA01G0093500, ORGLA01G0298700, EPlOGLG00000039190, ORGLA08G0066200, ORGLA07G0258300, ORGLA06G0288000, ORGLA03G0069500, ORGLA02G0269100, ORGLA06G0127400, ORGLA12G0128100, ORGLA02G0071400, ORGLA12G0044200, ORGLA05G0105100, ORGLA01G0380000, ORGLA01G0250200, EPlOGLG00000027006, ORGLA03G0312400, ORGLA06G0140900, ORGLA01G0266500, ORGLA01G0385200,
EPlOGLG00000016981, ORGLA01G0170200, ORGLA03G0274400, ORGLA02G0094400, ORGLA03G0213800, ORGLA03G0079000, ORGLA08G0075900, ORGLA12G0184200, ORGLA05G0083300, ORGLA03G0348800, ORGLA03G0378700, ORGLA03G0196900, ORGLA10G0131400, EPlOGLG00000032032, ORGLA01G0296100, ORGLA07G0046600, ORGLA02G0332500, ORGLA11G0056700, ORGLA11G0188700, EPlOGLG00000020100, ORGLA04G0239400, ORGLA02G0220600, ORGLA06G0055900, ORGLA10G0082100, ORGLA09G0009500,
ORGLA10G0137300, EPlOGLG00000017840, ORGLA01G0203700, ORGLA06G0123700, ORGLA05G0200300, EPlOGLG00000012480, EPlOGLG00000017742, ORGLA06G0156300, EPlOGLG00000021207, ORGLA09G0142800, ORGLA03G0316700, ORGLA02G0127200, ORGLA04G0209700, ORGLA11G0136300, ORGLA03G0414000, ORGLA05G0036500, EPlOGLG00000017481, ORGLA03G0302100, ORGLA05G0165800, ORGLA03G0380000, ORGLA01G0253600, ORGLA03G0256700, EPlOGLG00000001934, ORGLA02G0168300, ORGLA04G0246900,
ORGLA03G0048500, ORGLA03G0183900, ORGLA01G0244700, ORGLA08G0031000, EPlOGLG00000037088, ORGLA01G0107000, ORGLA07G0074100, ORGLA12G0096600, ORGLA02G0315800, ORGLA01G0051500, ORGLA01G0221000, ORGLA01G0000500, EPlOGLG00000039380, ORGLA01G0383900, ORGLA06G0221200, ORGLA02G0248800, ORGLA06G0226500, EPlOGLG00000037935, EPlOGLG00000002214, ORGLA03G0175000, ORGLA03G0323500, ORGLA01G0071700, ORGLA03G0078400, ORGLA10G0030000, ORGLA01G0018200,
ORGLA10G0124800, EPlOGLG00000008720, ORGLA08G0189200, ORGLA09G0142100, ORGLA06G0039000, ORGLA03G0189400, ORGLA06G0223800, ORGLA01G0072900, ORGLA01G0181500, EPlOGLG00000036386, ORGLA06G0087700, ORGLA06G0208300, EPlOGLG00000038235, ORGLA05G0154100, EPlOGLG00000016127, ORGLA08G0215200, ORGLA05G0137000, ORGLA12G0148000, ORGLA11G0179800, ORGLA01G0378700, ORGLA11G0051900, ORGLA10G0133500, ORGLA01G0188700, ORGLA01G0126800, ORGLA05G0142900,
ORGLA10G0079800, ORGLA09G0137500, ORGLA02G0268200, ORGLA02G0057800, ORGLA03G0388100, ORGLA04G0271400, EPlOGLG00000021141, ORGLA04G0109700, ORGLA09G0134200, EPlOGLG00000040031, ORGLA02G0180100, ORGLA07G0123200, ORGLA01G0282400, ORGLA05G0027900, ORGLA08G0042500, ORGLA05G0073800, EPlOGLG00000025632, EPlOGLG00000025604, ORGLA11G0048100, ORGLA02G0290100, ORGLA12G0205100, EPlOGLG00000008471, ORGLA05G0105200, ORGLA04G0112700, EPlOGLG00000030799,
ORGLA02G0360600, ORGLA03G0320500, EPlOGLG00000005387, EPlOGLG00000024984, ORGLA01G0046100, ORGLA03G0068500, EPlOGLG00000009479, ORGLA05G0128400, EPlOGLG00000035531, ORGLA02G0026000, ORGLA01G0354500, ORGLA01G0145300, ORGLA09G0150800, ORGLA02G0148900, EPlOGLG00000008540, EPlOGLG00000015404, ORGLA07G0254800, ORGLA01G0019600, ORGLA08G0157300, ORGLA03G0355500, EPlOGLG00000032105, ORGLA03G0066600, ORGLA09G0019000, ORGLA01G0287600, ORGLA03G0348400,
ORGLA07G0207700, ORGLA03G0086600, ORGLA02G0321800, ORGLA12G0020900, EPlOGLG00000006863, ORGLA01G0040500, ORGLA05G0044400, ORGLA02G0266200, ORGLA05G0040200, ORGLA01G0317500, EPlOGLG00000012284, ORGLA06G0197500, EPlOGLG00000032284, ORGLA03G0325000, ORGLA12G0165200, ORGLA03G0382500, EPlOGLG00000012971, ORGLA05G0015100, ORGLA03G0194700, EPlOGLG00000031679, ORGLA01G0407000, ORGLA01G0266100, EPlOGLG00000016580, ORGLA04G0113700, ORGLA01G0249600,
ORGLA03G0159700, ORGLA09G0100400, ORGLA01G0182300, ORGLA03G0010700, EPlOGLG00000036225, ORGLA05G0220300, ORGLA08G0158700, EPlOGLG00000025435, ORGLA02G0068800, ORGLA09G0102200, ORGLA08G0170700, EPlOGLG00000024906, ORGLA03G0226000, ORGLA05G0171300, ORGLA02G0337600, ORGLA02G0136300, ORGLA01G0100500, ORGLA03G0379500, ORGLA02G0211000, ORGLA03G0111200, EPlOGLG00000005652, ORGLA02G0337500, ORGLA05G0225000, ORGLA02G0278700, ORGLA09G0094500,
ORGLA04G0056900, ORGLA03G0150300, ORGLA03G0020900, ORGLA05G0154500, ORGLA08G0037400, ORGLA02G0292400, ORGLA09G0136100, ORGLA09G0087600, ORGLA03G0183500, ORGLA02G0084000, ORGLA12G0004400, ORGLA03G0178800, ORGLA07G0201600, ORGLA02G0080200, ORGLA02G0182400, EPlOGLG00000027059, EPlOGLG00000031053, ORGLA01G0336000, ORGLA05G0065700, ORGLA02G0077500, EPlOGLG00000031773, EPlOGLG00000005157, ORGLA08G0067100, ORGLA02G0015600, ORGLA09G0108400,
ORGLA04G0198800, ORGLA06G0007300, ORGLA02G0254400, ORGLA06G0210900, ORGLA06G0048200, ORGLA06G0152400, EPlOGLG00000017168, ORGLA05G0232600, ORGLA04G0005200, ORGLA07G0155000, EPlOGLG00000021896, ORGLA05G0189900, ORGLA04G0184600, ORGLA01G0223200, EPlOGLG00000007459, ORGLA02G0283500, ORGLA01G0020200, ORGLA03G0086000, ORGLA01G0026200, ORGLA01G0023200, ORGLA03G0320600, EPlOGLG00000037630, ORGLA03G0066100, ORGLA03G0208500, ORGLA04G0158900,
ORGLA03G0116100, ORGLA09G0102600, ORGLA03G0110100, ORGLA01G0037300, ORGLA08G0012200, ORGLA07G0150900, ORGLA03G0115600, ORGLA11G0146800, EPlOGLG00000033156, ORGLA03G0094800, ORGLA11G0124900, ORGLA06G0153600, ORGLA02G0116000, ORGLA06G0212400, ORGLA01G0035100, ORGLA01G0302300, ORGLA09G0074400, ORGLA12G0033500, ORGLA02G0142100, ORGLA04G0107000, ORGLA06G0212300, EPlOGLG00000003160, ORGLA06G0040700, ORGLA07G0256600, ORGLA03G0071500,
ORGLA01G0292400, ORGLA12G0117400, ORGLA02G0061100, ORGLA05G0176500, ORGLA03G0298500, EPlOGLG00000037501, ORGLA12G0086500, ORGLA02G0250400, ORGLA07G0093400, ORGLA10G0021800, ORGLA07G0053800, ORGLA04G0038200, EPlOGLG00000018865, ORGLA03G0221100, EPlOGLG00000023772, EPlOGLG00000025438, ORGLA03G0213600, ORGLA03G0372400, ORGLA02G0211500, ORGLA05G0225100, ORGLA03G0007800, ORGLA08G0231900, ORGLA06G0166900, ORGLA03G0177400, ORGLA05G0056400,
ORGLA01G0344100, ORGLA08G0075000, ORGLA01G0213600, ORGLA07G0244600, ORGLA12G0141900, ORGLA02G0263100, ORGLA07G0265800, ORGLA06G0010800, ORGLA04G0278800, ORGLA06G0205100, TOP6A, EPlOGLG00000019815, ORGLA03G0040900, ORGLA03G0172800, ORGLA02G0041300, ORGLA04G0196900, ORGLA04G0054200, ORGLA01G0283800, ORGLA02G0104200, ORGLA01G0168100, ORGLA06G0034500, ORGLA08G0162000, ORGLA07G0175400, ORGLA12G0020500, ORGLA06G0091600,
ORGLA09G0013000, ORGLA06G0230600, ORGLA09G0002900, ORGLA03G0159300, ORGLA02G0232100, EPlOGLG00000040724, ORGLA04G0167300, EPlOGLG00000024983, EPlOGLG00000023444, ORGLA09G0012600, ORGLA04G0221600, ORGLA02G0009900, ORGLA12G0033400, ORGLA08G0182100, ORGLA09G0152500, ORGLA03G0107800, ORGLA06G0026000, ORGLA12G0075000, ORGLA03G0252500, EPlOGLG00000040648, ORGLA04G0175600, EPlOGLG00000003090, ORGLA03G0367700, ORGLA03G0209700, ORGLA03G0105000,
EPlOGLG00000032718, ORGLA01G0154000, ORGLA03G0317300, ORGLA01G0308500, ORGLA07G0110600, EPlOGLG00000004460, ORGLA03G0134700, ORGLA07G0103300, ORGLA07G0027800, EPlOGLG00000007463, EPlOGLG00000010498, ORGLA06G0220700, ORGLA01G0070300, ORGLA01G0389200, ORGLA03G0163100, ORGLA06G0151800, ORGLA01G0319900, EPlOGLG00000036705, ORGLA01G0236900, EPlOGLG00000029856, EPlOGLG00000017941, ORGLA01G0267000, ORGLA03G0074400, EPlOGLG00000008105, ORGLA03G0352700,
ORGLA07G0031000, ORGLA03G0310100, EPlOGLG00000019976, ORGLA08G0033200, EPlOGLG00000023218, ORGLA08G0005100, ORGLA10G0141600, ORGLA01G0096100, ORGLA02G0300000, ORGLA02G0224700, EPlOGLG00000016677, ORGLA09G0076300, ORGLA06G0156400, EPlOGLG00000037358, ORGLA06G0008100, EPlOGLG00000030085, ORGLA06G0224300, ORGLA12G0155300, ORGLA02G0324400, ORGLA10G0150700, ORGLA01G0217300, ORGLA03G0258300, ORGLA02G0141000, ORGLA02G0124400, EPlOGLG00000029978,
ORGLA04G0118800, EPlOGLG00000006297, ORGLA04G0171200, ORGLA01G0219100, ORGLA06G0096800, ORGLA03G0117800, ORGLA04G0174800, ORGLA04G0172100, ORGLA09G0013700, ORGLA03G0003400, ORGLA01G0046700, ORGLA05G0197400, ORGLA03G0310200, ORGLA10G0095200, EPlOGLG00000028607, EPlOGLG00000018817, ORGLA05G0199500, ORGLA05G0201800, EPlOGLG00000011276, ORGLA08G0153700, ORGLA01G0307600, EPlOGLG00000013741, ORGLA06G0063100, ORGLA07G0223200, ORGLA10G0163300,
ORGLA06G0017300, ORGLA03G0379000, EPlOGLG00000026316, ORGLA09G0056500, ORGLA05G0032300, ORGLA03G0316600, ORGLA04G0090100, EPlOGLG00000035033, ORGLA03G0170500, ORGLA02G0316500, EPlOGLG00000019413, ORGLA02G0209100, ORGLA03G0256600, ORGLA12G0113000, ORGLA06G0102500, ORGLA03G0250400, ORGLA01G0236000, ORGLA09G0084400, ORGLA03G0113200, ORGLA01G0269500, ORGLA04G0166000, ORGLA09G0107000, EPlOGLG00000037886, ORGLA02G0032900, ORGLA05G0131000

Regulon: ORGLA01G0339000 targets
